Organism: Mus musculus (translated from human by orthology)
Evidence: text mining, prediction, high-throughput screens or automatic expansion of pathway diagrams; not curated as such by hand

Text-mined or predicted regulation:
- Prkcq (Protein kinase C theta type) acts on [this gene product] [REACH; PMID 20471366]
- Transcription factors without a cited paper, each regulates transcription of [this gene product]: Batf, Bcl11a, Bcl3, Bclaf1, Cebpb, Chd2, E2f6, Ebf1, Ep300, Irf4, Jund, Mef2a, Mef2c, Myc, Nfkb1, Nrf1, Pax5, Rad21, Rfx5, Rxra, Smarcc1, Smc3, Sp1, Spi1, Srf, Tbp, Tcf12, Usf1, Usf2, Wrnip1, Yy1, Zeb1 [ENCODE-distal]; Brf2, Stat5a, Znf592 [ReMap, DoRothEA confidence D]; Ctcf, Egr1 [ENCODE-distal, PAZAR, DoRothEA confidence D]; Esr1, Ets1, Gata3, Tal1 [PAZAR, DoRothEA confidence D]; Foxa1 [ARACNe-GTEx, ENCODE-distal, PAZAR, DoRothEA confidence D]; Tfap2c [JASPAR, PAZAR, DoRothEA confidence C]
- Phosphorylation at Ser306 by Prkcq [REACH; PMID 20471366]

Target: Hsh2d
Identifier: Q6VYH9
Protein name: Hematopoietic SH2 domain-containing protein